Pathway: Ribosome biogenesis in eukaryotes - Ictidomys tridecemlineatus (thirteen-lined ground squirrel)
KEGG pathway iti03008
Organism: Ictidomys tridecemlineatus (thirteen-lined ground squirrel) (Eukaryotes > Animals > Mammals > Rodents)
Projected from a reference pathway through KEGG orthologs, so not all of it need apply to this organism.
Class: Genetic Information Processing > Translation

Ribosomes are the cellular factories responsible for making proteins. In eukaryotes, ribosome biogenesis involves the production and correct assembly of four rRNAs and about 80 ribosomal proteins. It requires hundreds of factors not present in the mature particle. In the absence of these proteins, ribosome biogenesis is stalled and cell growth is terminated even under optimal growth conditions. The primary pre-rRNA transcript is assembled into the 90S pre-ribosome, which contains both 40S and 60S assembly factors. Within this complex, the pre-rRNA is cleaved. pre-60S ribosomes are subjected to several sequential processing steps in the nucleoplasm involving numerous assembly intermediates before it is exported to the cytoplasm and matured into the 60S ribosomal subunit. The pre-40S ribosome is matured to the small ribosomal subunit in the cytoplasm by cleavage.

Genes
* Pop1 (101972711): ribonuclease P/MRP protein subunit POP1 [K01164; EC 3.1.26.5]
* Csnk2a2 (101961305): casein kinase II subunit alpha' [K03097; EC 2.7.11.1]
* Csnk2a1 (101976971): casein kinase II subunit alpha isoform X1 [K03097; EC 2.7.11.1]
* Csnk2b (101961391): casein kinase II subunit beta isoform X2 [K03115]
* Eif6 (101972587): translation initiation factor 6 [K03264]
* Pop5 (101976762): ribonuclease P/MRP protein subunit POP5 [K03537; EC 3.1.26.5]
* Pop4 (101959158): ribonuclease P protein subunit POP4 [K03538; EC 3.1.26.5]
* Rpp30 (101957369): ribonuclease P/MRP protein subunit RPP1 [K03539; EC 3.1.26.5]
* Drosha (101969766): ribonuclease III [K03685; EC 3.1.26.3]
* Gtpbp4 (101958258): nucleolar GTP-binding protein [K06943]
* 101971444: nucleolar GTP-binding protein [K06943]
* Riok1 (101956857): (RefSeq) serine/threonine-protein kinase RIO1 isoform X1 [K07178; EC 2.7.11.1]
* Riok2 (101968239): (RefSeq) serine/threonine-protein kinase RIO2 [K07179; EC 2.7.11.1]
* Nmd3 (101971370): 60S ribosomal export protein NMD3 [K07562]
* Ran (101964893): GTP-binding nuclear protein Ran [K07936]
* Rcl1 (101978485): RNA 3'-terminal phosphate cyclase-like protein [K11108]
* Gar1 (101964200): H/ACA ribonucleoprotein complex subunit 1 [K11128]
* Nhp2 (101963068): H/ACA ribonucleoprotein complex subunit 2 [K11129]
* Nop10 (101976098): H/ACA ribonucleoprotein complex subunit 3 [K11130]
* 120886263: H/ACA ribonucleoprotein complex subunit 3 [K11130]
* Nob1 (101974429): RNA-binding protein NOB1 [K11883]
* Xrn1 (101975785): 5'-3' exoribonuclease 1 [K12618; EC 3.1.13.-]
* Xrn2 (101960214): 5'-3' exoribonuclease 2 [K12619; EC 3.1.13.-]
* 101971677: U4/U6 small nuclear ribonucleoprotein SNU13 [K12845]
* Snu13 (101976315): U4/U6 small nuclear ribonucleoprotein SNU13 [K12845]
* Rexo2 (101956393): oligoribonuclease [K13288; EC 3.1.-.-]
* Nxt1 (101957936): NTF2-related export protein 1/2 [K14285]
* Nxt2 (101959704): NTF2-related export protein 1/2 [K14285]
* Xpo1 (101971472): exportin-1 [K14290]
* 120884695: small nucleolar RNA U3 [K14483]
* Nat10 (101962683): N-acetyltransferase 10 [K14521; EC 2.3.1.-]
* 101956296: ribonucleases P/MRP protein subunit RPP25 [K14525; EC 3.1.26.5]
* Rpp25l (101968332): ribonucleases P/MRP protein subunit RPP25 [K14525; EC 3.1.26.5]
* Pop7 (101978595): ribonuclease P/MRP protein subunit RPP20 [K14527; EC 3.1.26.5]
* Rpp40 (101959341): ribonucleases P/MRP protein subunit RPP40 [K14530; EC 3.1.26.5]
* Efl1 (101964519): ribosome assembly protein 1 [K14536; EC 3.6.5.-]
* Gnl2 (101957388): nuclear GTP-binding protein [K14537]
* Gnl3l (101974529): nuclear GTP-binding protein [K14538]
* Gnl3 (101976772): nuclear GTP-binding protein [K14538]
* Lsg1 (101962803): large subunit GTPase 1 [K14539; EC 3.6.1.-]
* Nol6 (101962680): U3 small nucleolar RNA-associated protein 22 [K14544]
* Rrp7a (101962238): ribosomal RNA-processing protein 7 [K14545]
* Wdr43 (101960466): U3 small nucleolar RNA-associated protein 5 [K14546]
* Utp4 (101970009): U3 small nucleolar RNA-associated protein 4 [K14548]
* Utp15 (101962009): U3 small nucleolar RNA-associated protein 15 [K14549]
* Heatr1 (101962255): U3 small nucleolar RNA-associated protein 10 [K14550]
* Wdr75 (101958097): NET1-associated nuclear protein 1 (U3 small nucleolar RNA-associated protein 17) [K14552]
* Utp18 (101971584): U3 small nucleolar RNA-associated protein 18 [K14553]
* Wdr36 (101958772): U3 small nucleolar RNA-associated protein 21 [K14554]
* Tbl3 (101969720): U3 small nucleolar RNA-associated protein 13 [K14555]
* Wdr3 (101958130): U3 small nucleolar RNA-associated protein 12 [K14556]
* Utp6 (101955001): U3 small nucleolar RNA-associated protein 6 [K14557]
* Pwp2 (101975765): periodic tryptophan protein 2 [K14558]
* Mphosph10 (101977246): U3 small nucleolar RNA-associated protein MPP10 [K14559]
* Imp3 (101975919): U3 small nucleolar ribonucleoprotein protein IMP3 [K14560]
* Imp4 (101961936): U3 small nucleolar ribonucleoprotein protein IMP4 [K14561]
* Fbl (101959856): rRNA 2'-O-methyltransferase fibrillarin [K14563; EC 2.1.1.-]
* Fbll1 (101966928): rRNA 2'-O-methyltransferase fibrillarin [K14563; EC 2.1.1.-]
* Nop56 (101971762): nucleolar protein 56 [K14564]
* Nop58 (101962530): nucleolar protein 58 [K14565]
* Fcf1 (101956635): U3 small nucleolar RNA-associated protein 24 [K14566]
* Utp14a (101967629): U3 small nucleolar RNA-associated protein 14 [K14567]
* Bms1 (101964977): ribosome biogenesis protein BMS1 [K14569]
* 101960342: RNA exonuclease [K14570; EC 3.1.-.-]
* Rexo1 (101967018): RNA exonuclease [K14570; EC 3.1.-.-]
* Rexo5 (101974656): RNA exonuclease [K14570; EC 3.1.-.-]
* Nvl (101957820): ribosome biogenesis ATPase [K14571]
* Mdn1 (101955967): midasin [K14572]
* Rbm28 (101969928): nucleolar protein 4 [K14573]
* Sbds (101970932): ribosome maturation protein SDO1 [K14574]
* Afg2a (101969053): ATPase family gene 2 protein homolog A [K14575]
* Ak6 (102314766): adenylate kinase isoenzyme 6 [K18532; EC 2.7.4.3]
